Organism: Vanilla planifolia
Source: MapMan bin assignment (PLAZA 5.0)

Genes assigned to this bin (3):
- HPP92_008050
- HPP92_026665
- HPP92_015697

MapMan bin: Cytoskeleton organisation > microtubular network > Kinesin microtubule-based motor protein activities > motor protein (Kinesin-8)
Identifier: 20.1.3.7
Parent bin: Cytoskeleton organisation > microtubular network > Kinesin microtubule-based motor protein activities
